L-lysine degradation via saccharopine pathway in Octodon degus

Class: Amino-acid degradation. Proteins placed by automatic annotation (unreviewed entries).

Sub-pathway: glutaryl-CoA from L-lysine
Step 6 of 6: dihydrolipoyllysine-residue succinyltransferase (EC 2.3.1.61). Genes: LOC101561720 (A0A6P3EWM0), Dlst (A0A6P6DI29)
  N(6)-[(R)-dihydrolipoyl]-L-lysyl-[protein] + succinyl-CoA = N(6)-[(R)-S(8)-succinyldihydrolipoyl]-L-lysyl-[protein] + CoA [RHEA:15213]

Not placed at a step:
Other members. Genes: Aass (A0A6P6DGL2)
